AGORA2 Barnesiella intestinihominis ERR1204051: NAD metabolism
Organism: Barnesiella intestinihominis ERR1204051
14 reactions and 10 genes.

reaction | equation | compartment | EC | gene rule | PMID
L-aspartate oxidase | L-aspartate + H2O + O2 → Hydrogen peroxide + Ammonium + Oxaloacetate | cytosol | 1.4.3.16 | ERR1204051.contigs.RAST.CDS.1286 | -
L-aspartate oxidase | L-aspartate + Fumarate → H+ + Iminoaspartate + Succinate | cytosol | 1.4.3.16 | - | -
quinolinate synthase | Dihydroxyacetone phosphate + Iminoaspartate → 2 H2O + phosphate + quinolinate(2-) | cytosol | 4.1.99.- | ERR1204051.contigs.RAST.CDS.1306 | -
Nicotinate-Nucleotide Diphosphorylase (Carboxylating) | 2 H+ + 5-Phospho-alpha-D-ribose 1-diphosphate + quinolinate(2-) → CO2 + Nicotinate D-ribonucleotide + Diphosphate | cytosol | 2.4.2.19 | ERR1204051.contigs.RAST.CDS.748 | -
Nicotinate-Nucleotide Adenylyltransferase | ATP + H+ + Nicotinate D-ribonucleotide → Deamino-NAD+ + Diphosphate | cytosol | 2.7.7.1, 2.7.7.18 | ERR1204051.contigs.RAST.CDS.2775 | -
NAD synthase (nh3) | ATP + Deamino-NAD+ + Ammonium → AMP + H+ + NAD+ + Diphosphate | cytosol | 6.3.1.5, 6.3.5.1 | ERR1204051.contigs.RAST.CDS.1753 | -
NAD Synthase (Glutamine-Hydrolysing) | ATP + Deamino-NAD+ + L-glutamine + H2O → AMP + L-glutamate + H+ + NAD+ + Diphosphate | cytosol | 6.3.5.1 | ERR1204051.contigs.RAST.CDS.1753 | -
Nicotinate-nucleotide dimethylbenzimidazole phosphoribosyltransferase | 5,6-Dimethylbenzimidazole + Nicotinate D-ribonucleotide → N1-(5-Phospho-alpha-D-ribosyl)-5,6-dimethylbenzimidazole + H+ + Nicotinate | cytosol | 2.4.2.21 | - | -
nucleotide phosphatase | H+ + Nicotinate + alpha-D-Ribose 1-phosphate ⇌ Nicotinate D-ribonucleoside + phosphate | cytosol | 2.4.2.1 | ERR1204051.contigs.RAST.CDS.2181 or ERR1204051.contigs.RAST.CDS.469 | -
Nicotinate D-Ribonucleotide Phosphohydrolase | H2O + Nicotinate D-ribonucleotide → Nicotinate D-ribonucleoside + phosphate | cytosol | 3.1.3.-, 3.1.3.5 | ERR1204051.contigs.RAST.CDS.827 or ERR1204051.contigs.RAST.CDS.828 | -
L-aspartate oxidase | L-aspartate + O2 → Hydrogen peroxide + H+ + Iminoaspartate | cytosol | 1.4.3.16 | ERR1204051.contigs.RAST.CDS.1286 | -
NAD Kinase | ATP + NAD+ → ADP + H+ + NADP+ | cytosol | 2.7.1.23 | ERR1204051.contigs.RAST.CDS.1551 | -
NAD kinase (dTTP) | dTTP + NAD+ → dTDP + H+ + NADP+ | cytosol | 2.7.1.23 | ERR1204051.contigs.RAST.CDS.1551 | -
Purine-Nucleoside Phosphorylase | phosphate + N-Ribosylnicotinamide ⇌ H+ + Nicotinamide + alpha-D-Ribose 1-phosphate | cytosol | 2.4.2.-, 2.4.2.1 | ERR1204051.contigs.RAST.CDS.2181 or ERR1204051.contigs.RAST.CDS.469 | -

Genes: ERR1204051.contigs.RAST.CDS.1286, ERR1204051.contigs.RAST.CDS.1551, ERR1204051.contigs.RAST.CDS.1753, ERR1204051.contigs.RAST.CDS.2775, ERR1204051.contigs.RAST.CDS.748, ERR1204051.contigs.RAST.CDS.2181, ERR1204051.contigs.RAST.CDS.469, ERR1204051.contigs.RAST.CDS.827, ERR1204051.contigs.RAST.CDS.828, ERR1204051.contigs.RAST.CDS.1306